A KEGG organism pathway
Organism: Tessaracoccus sp. T2.5-30 (Prokaryotes > Bacteria > Actinomycetota > Tessaracoccus)
Genes are placed on KEGG's reference pathway by orthology. The organism may not use every step.

Reactions:
* L-Glutamate => L-Glutamyl-tRNA(Glu). tRNA(Glu) + L-Glutamate + ATP <=> L-Glutamyl-tRNA(Glu) + Diphosphate + AMP (R05578, EC 6.1.1.17). Catalysed by glutamyl-tRNA synthetase: BKM78_02385, BKM78_12070.

Other genes on the map:
* BKM78_04995: tRNA-Ala [K14218]
* BKM78_08120: tRNA-Ala [K14218]
* BKM78_13720: tRNA-Ala [K14218]
* BKM78_01440: tRNA-Arg [K14219]
* BKM78_03630: tRNA-Arg [K14219]
* BKM78_05095: tRNA-Arg [K14219]
* BKM78_06285: tRNA-Arg [K14219]
* BKM78_14220: tRNA-Asn [K14220]
* BKM78_11635: tRNA-Asp [K14221]
* BKM78_00400: tRNA-Cys [K14222]
* BKM78_02280: tRNA-Gln [K14223]
* BKM78_02275: tRNA-Glu [K14224]
* BKM78_11640: tRNA-Glu [K14224]
* BKM78_00395: tRNA-Gly [K14225]
* BKM78_03410: tRNA-Gly [K14225]
* BKM78_10290: tRNA-Gly [K14225]
* BKM78_03640: tRNA-His [K14226]
* BKM78_07945: tRNA-Ile [K14227]
* BKM78_02655: tRNA-Leu [K14228]
* BKM78_03700: tRNA-Leu [K14228]
* BKM78_04705: tRNA-Leu [K14228]
* BKM78_09560: tRNA-Leu [K14228]
* BKM78_13015: tRNA-Leu [K14228]
* BKM78_03660: tRNA-Lys [K14229]
* BKM78_11655: tRNA-Lys [K14229]
* BKM78_01690: tRNA-Met [K14230]
* BKM78_11910: tRNA-Met [K14230]
* BKM78_14695: tRNA-Met [K14230]
* BKM78_11630: tRNA-Phe [K14231]
* BKM78_00790: tRNA-Pro [K14232]
* BKM78_03415: tRNA-Pro [K14232]
* BKM78_10595: tRNA-Pro [K14232]
* BKM78_06240: tRNA-Ser [K14233]
* BKM78_06305: tRNA-Ser [K14233]
* BKM78_06370: tRNA-Ser [K14233]
* BKM78_10420: tRNA-Ser [K14233]
* BKM78_05240: tRNA-Thr [K14234]
* BKM78_10745: tRNA-Thr [K14234]
* BKM78_11905: tRNA-Thr [K14234]
* BKM78_11950: tRNA-Trp [K14235]
* BKM78_11895: tRNA-Tyr [K14236]
* BKM78_00010: tRNA-Val [K14237]
* BKM78_00390: tRNA-Val [K14237]
* BKM78_00405: tRNA-Val [K14237]
* BKM78_01195: aspartyl/glutamyl-tRNA amidotransferase subunit
* BKM78_01190: aspartyl/glutamyl-tRNA amidotransferase subunit
* BKM78_01200: asparaginyl/glutamyl-tRNA amidotransferase subunit

The pathway described above: Aminoacyl-tRNA biosynthesis - Tessaracoccus sp. T2.5-30
KEGG pathway tez00970
Class: Genetic Information Processing > Translation
